ADP-L-glycero-beta-D-manno-heptose biosynthesis in Candidatus Mcinerneyibacterium aminivorans

Class: Nucleotide-sugar biosynthesis. Proteins placed by automatic annotation (unreviewed entries).

Sub-pathway: ADP-L-glycero-beta-D-manno-heptose from D-glycero-beta-D-manno-heptose 7-phosphate
Step 4 of 4: ADP-glyceromanno-heptose 6-epimerase (EC 5.1.3.20). Genes: rfaD (FXF47_04655, A0A5D0MI74)
  ADP-D-glycero-beta-D-manno-heptose = ADP-L-glycero-beta-D-manno-heptose [RHEA:17577]
